DUMP biosynthesis in Acinetobacter dispersus

Class: Pyrimidine metabolism. Proteins placed by automatic annotation (unreviewed entries).

Sub-pathway: dUMP from dCTP (dUTP route)
Step 1 of 2: dCTP deaminase (EC 3.5.4.13). Genes: dcd (F904_03150, N9STS5)
  dCTP + H2O + H(+) = dUTP + NH4(+) [RHEA:22680]
Step 2 of 2: dUTP diphosphatase (EC 3.6.1.23). Genes: dut (F904_03033, N9MIJ5)
  dUTP + H2O = dUMP + diphosphate + H(+) [RHEA:10248]
